# Vesicle trafficking > autophagosome formation > expansion > FYVE3-FYVE2 regulatory system

Organism: Solanum tuberosum
Source: MapMan bin assignment (Mercator4 v7, UniTato)

Vesicle trafficking > autophagosome formation > expansion > FYVE3-FYVE2 regulatory system > phosphatidylinositol 3-phosphate effector *(FYVE2) (1):
Soltu.DM.07G006370

Vesicle trafficking > autophagosome formation > expansion > FYVE3-FYVE2 regulatory system > phosphatidylinositol 3-phosphate effector *(FYVE3) (1):
Soltu.DM.02G015120

Identifier: 22.9.3.5
Parent bin: Vesicle trafficking > autophagosome formation > expansion
Child terms with annotated genes: Vesicle trafficking > autophagosome formation > expansion > FYVE3-FYVE2 regulatory system > phosphatidylinositol 3-phosphate effector *(FYVE2) (1); Vesicle trafficking > autophagosome formation > expansion > FYVE3-FYVE2 regulatory system > phosphatidylinositol 3-phosphate effector *(FYVE3) (1)
